# Vancomycin resistance - Exiguobacterium aurantiacum
KEGG pathway eaur01502
Organism: Exiguobacterium aurantiacum (Prokaryotes > Bacteria > Bacilli > Exiguobacterium)
Projected from a reference pathway through KEGG orthologs, so not all of it need apply to this organism.
Class: Human Diseases > Drug resistance: antimicrobial

Vancomycin (VCM) is a glycopeptide antibiotic agent that inhibits the synthesis of peptidolgycan in the production of bacterial cell walls. It is active in most Gram-positive bacteria and acts by binding to the D-Ala-D-Ala C-terminus of pentapeptide, thus blocking the addition of subunits to the peptidoglycan backbone. The resistance to VCM was first described among enterococci in the late 1980s in Europe. Subsequently, vancomycin-resistant enteococci (VRE) have been observed in many countries. The genes encoding resistance are carried on plasmids that can tranfer themselves from cell to cell and on tranponsons that can jump from plamids to the chromosome. Up to now, at least six resistance operon types are characterized, namely VanA, VanB, VanC, VanD, VanE and VanG. The VanA and VanB operons are detected on plasmids or in the chromosome, whereas the rest are found in the chromosome. In addition, Streptomyces, which is non-pathogenic, non-glycopeptide-producing actinomycete, also shows high-level resistance to VCM. In Streptomyces, novel genes (vanK and vanJ) are characterized with no counterparts found in the resistance clusters of pathogenic bacteria. The expression of vancomycin resistance pathway is induced by the VanS-VanR two component system, and D-Ala-D-Lac or D-Ala-D-Ser dipsipeptides are formed in place of D-Ala-D-Ala dipeptide. Thus, VCM cannot bind to pentadepsipeptide[D-Lac] or pentadepsipeptide[D-Ser]. The D-Ala-D-Lac variation shows high levels of resistance to VCM, especially in VanA type, wheras the D-Ala-D-Ser variation shows low levels of resistance. The modified pepidoglycan can interact with cross-linking enzymes (PBPs), thus cell wall is successfully formed.

Genes:
- NMQ00_09170: D-alanine--D-alanine ligase [K01921; EC 6.3.2.4]
- alr (NMQ00_12965): alanine racemase [K01775; EC 5.1.1.1]
- alr (NMQ00_14065): alanine racemase [K01775; EC 5.1.1.1]
- NMQ00_09900: UDP-N-acetylmuramoyl-tripeptide--D-alanyl-D-alanine ligase [K01929; EC 6.3.2.10]
- mraY (NMQ00_09895): phospho-N-acetylmuramoyl-pentapeptide-transferase [K01000; EC 2.7.8.13]
- murG (NMQ00_09885): undecaprenyldiphospho-muramoylpentapeptide beta-N-acetylglucosaminyltransferase [K02563; EC 2.4.1.227]
- NMQ00_15155: M15 family metallopeptidase [K07260; EC 3.4.17.14]
